A KEGG organism pathway
Organism: Halorientalis pallida MBLA0170
Projected from a reference pathway through KEGG orthologs, so not all of it need apply to this organism.
Only part of this genome's gene assignments is listed here.

[Reactions]
Enzyme N6-(dihydrolipoyl)lysine <=> Enzyme N6-(lipoyl)lysine. Enzyme N6-(dihydrolipoyl)lysine + NAD+ <=> Enzyme N6-(lipoyl)lysine + NADH + H+ (R07618, EC 1.8.1.4). Catalysed by dihydrolipoyl dehydrogenase: lpdA (ACOZ4N_16265).
Succinyl-CoA <=> Succinate. ATP + Succinate + CoA <=> ADP + Orthophosphate + Succinyl-CoA (R00405, EC 6.2.1.5). Catalysed by succinyl-CoA synthetase alpha subunit: sucD (ACOZ4N_03780); succinyl-CoA synthetase beta subunit: sucC (ACOZ4N_03785).

This pathway is Citrate cycle (TCA cycle) - Halorientalis pallida MBLA0170.
KEGG pathway hpal00020
Class: Metabolism > Carbohydrate metabolism
